# Sulfur metabolism - Dyadobacter sandarakinus
KEGG pathway dsn00920
Organism: Dyadobacter sandarakinus (Prokaryotes > Bacteria > Bacteroidota > Dyadobacter)
Derived from the reference map by orthology, which does not show that the pathway is active here.
Only part of this genome's gene assignments is listed here.
Class: Metabolism > Energy metabolism

## Assimilatory sulfate reduction, sulfate => H2S (module M00176, partly present)
(1) Sulfate <=> Adenylyl sulfate. ATP + Sulfate <=> Diphosphate + Adenylyl sulfate (R00529, EC 2.7.7.4). Catalysed by sulfate adenylyltransferase subunit 1: HWI92_24480; sulfate adenylyltransferase subunit 2: cysD (HWI92_24485).
(2) Adenylyl sulfate => 3'-Phosphoadenylyl sulfate. Reaction R00509.
(3) 3'-Phosphoadenylyl sulfate => Sulfite. Thioredoxin + 3'-Phosphoadenylyl sulfate <=> Thioredoxin disulfide + Sulfite + Adenosine 3',5'-bisphosphate (R02021, EC 1.8.4.8). Catalysed by phosphoadenosine phosphosulfate reductase: HWI92_24490.
(4) Sulfite <=> Hydrogen sulfide. Hydrogen sulfide + 6 Oxidized ferredoxin + 3 H2O <=> Sulfite + 6 Reduced ferredoxin + 6 H+ (R00859, EC 1.8.7.1). Catalysed by sulfite reductase (ferredoxin): HWI92_24475.

## Further reactions
* L-Serine => O-Acetyl-L-serine. L-Serine + Acetyl-CoA <=> O-Acetyl-L-serine + CoA (R00586, EC 2.3.1.30). Catalysed by serine O-acetyltransferase: HWI92_01220.
* Thiosulfate => Tetrathionate. 2 Thiosulfate + 2 Ferricytochrome c <=> Tetrathionate + 2 Ferrocytochrome c (R00029, EC 1.8.2.2). Catalysed by thiosulfate dehydrogenase: HWI92_12155.
* 3'-Phosphoadenylyl sulfate => Adenylyl sulfate. 3'-Phosphoadenylyl sulfate + H2O <=> Adenylyl sulfate + Orthophosphate (R00508, EC 3.1.3.7). Catalysed by bifunctional oligoribonuclease and PAP phosphatase NrnA: HWI92_15870.
* O-Succinyl-L-homoserine + Hydrogen sulfide => Succinate + L-Homocysteine. O-Succinyl-L-homoserine + Hydrogen sulfide <=> L-Homocysteine + Succinate (R01288, EC 2.5.1.48, 2.5.1.-). Catalysed by cystathionine gamma-synthase: HWI92_06295; O-succinylhomoserine sulfhydrylase: HWI92_24505.
* Thiosulfate => Sulfite. Thiosulfate + Cyanide ion <=> Sulfite + Thiocyanate (R01931, EC 2.8.1.1). Catalysed by thiosulfate/3-mercaptopyruvate sulfurtransferase: HWI92_02870.
* L-Homoserine => O-Succinyl-L-homoserine. Succinyl-CoA + L-Homoserine <=> CoA + O-Succinyl-L-homoserine (R01777, EC 2.3.1.46). Catalysed by homoserine O-acetyltransferase/O-succinyltransferase: metX (HWI92_24270).
